Organism: Saccharum spontaneum
Source: MapMan bin assignment (PLAZA 5.0)

Genes assigned to this bin (5):
Sspon.07G0019960-1A, Sspon.07G0019960-1P, Sspon.07G0019960-2C, Sspon.07G0038600-1D, Sspon.07G0038610-1D

MapMan bin: Protein translocation > nucleus > nucleocytoplasmic transport > nuclear pore complex (NPC) > outer ring > scaffold nucleoporin (ALADIN)
Identifier: 23.5.1.1.1.8
Parent bin: Protein translocation > nucleus > nucleocytoplasmic transport > nuclear pore complex (NPC) > outer ring
